# Polyketide sugar unit biosynthesis - Arcobacter porcinus
KEGG pathway apoc00523
Organism: Arcobacter porcinus (Prokaryotes > Bacteria > Campylobacterota > Arcobacter)
Derived from the reference map by orthology, which does not show that the pathway is active here.
Class: Metabolism > Metabolism of terpenoids and polyketides

[dTDP-L-Rha biosynthesis, Glc-1P => dTDP-L-Rha (module M00793, complete in this genome)]
1) D-Glucose 1-phosphate => dTDP-glucose. dTTP + D-Glucose 1-phosphate <=> Diphosphate + dTDP-glucose (R02328, EC 2.7.7.24). Catalysed by glucose-1-phosphate thymidylyltransferase: APORC_0911.
2) dTDP-glucose => dTDP-4-oxo-6-deoxy-D-glucose. dTDP-glucose <=> dTDP-4-oxo-6-deoxy-D-glucose + H2O (R06513, EC 4.2.1.46). Catalysed by dTDP-glucose 4,6-dehydratase: APORC_0914.
3) dTDP-4-oxo-6-deoxy-D-glucose <=> dTDP-4-dehydro-beta-L-rhamnose (R06514, EC 5.1.3.13). Catalysed by dTDP-4-dehydrorhamnose 3,5-epimerase: APORC_0912.
4) dTDP-4-dehydro-beta-L-rhamnose => dTDP-L-rhamnose. dTDP-L-rhamnose + NADP+ <=> dTDP-4-dehydro-beta-L-rhamnose + NADPH + H+ (R02777, EC 1.1.1.133). Catalysed by dTDP-4-dehydrorhamnose reductase: APORC_0913.

[Modules complete in this genome]
  dTDP-L-Rha biosynthesis, Glc-1P => dTDP-L-Rha (M00793)
